Pyridoxal 5'-phosphate biosynthesis in Schizophyllum amplum

Class: Cofactor biosynthesis. Proteins placed by automatic annotation (unreviewed entries).

Member: pyridoxal 5'-phosphate synthase (glutamine hydrolyzing) (EC 4.3.3.6). Genes: BD626DRAFT_497177 (A0A550CDU1)
  aldehydo-D-ribose 5-phosphate + D-glyceraldehyde 3-phosphate + L-glutamine = pyridoxal 5'-phosphate + L-glutamate + phosphate + 3 H2O + H(+) [RHEA:31507]
